# Cytoskeleton organisation > microtubular network

Organism: Lupinus albus
Source: MapMan bin assignment (PLAZA 5.0)

Cytoskeleton organisation > microtubular network > alpha-beta-Tubulin heterodimer (25):
Lalb_Chr12g0205221, Lalb_Chr05g0221681, Lalb_Chr05g0211811, Lalb_Chr16g0379071, Lalb_Chr13g0295081, Lalb_Chr21g0305061, Lalb_Chr02g0157191, Lalb_Chr24g0398701, Lalb_Chr09g0321011, Lalb_Chr06g0161151, Lalb_Chr09g0329391, Lalb_Chr14g0369921, Lalb_Chr02g0144891, Lalb_Chr19g0130801, Lalb_Chr13g0291341, Lalb_Chr22g0354311, Lalb_Chr07g0189011, Lalb_Chr14g0365641, Lalb_Chr15g0088851, Lalb_Chr24g0403111, Lalb_Chr22g0357771, Lalb_Chr02g0141071, Lalb_Chr18g0058111, Lalb_Chr11g0064691, Lalb_Chr21g0307991

Cytoskeleton organisation > microtubular network > microtubule Tubulin heterodimer formation (26):
Lalb_Chr20g0119771 Lalb_Chr03g0041081 Lalb_Chr04g0255801 Lalb_Chr18g0048011 Lalb_Chr20g0113831 Lalb_Chr02g0157941 Lalb_Chr15g0088501 Lalb_Chr10g0104791 Lalb_Chr04g0250961 Lalb_Chr21g0309241 Lalb_Chr08g0245691 Lalb_Chr19g0124251 Lalb_Chr08g0234241 Lalb_Chr07g0179951 Lalb_Chr05g0225171 Lalb_Chr16g0376251 Lalb_Chr17g0341031 Lalb_Chr04g0261761 Lalb_Chr07g0191411 Lalb_Chr13g0300731 Lalb_Chr02g0146401 Lalb_Chr19g0128151 Lalb_Chr21g0317601 Lalb_Chr17g0346411 Lalb_Chr10g0092711
Lalb_Chr19g0128161

Cytoskeleton organisation > microtubular network > Kinesin microtubule-based motor protein activities (105):
Lalb_Chr22g0357111, Lalb_Chr11g0062681, Lalb_Chr15g0077551, Lalb_Chr14g0366051, Lalb_Chr23g0266091, Lalb_Chr15g0077071, Lalb_Chr09g0325901, Lalb_Chr04g0259551, Lalb_Chr02g0148571, Lalb_Chr16g0377601, Lalb_Chr21g0309371, Lalb_Chr19g0137571, Lalb_Chr11g0073981, Lalb_Chr02g0146561, Lalb_Chr20g0122651, Lalb_Chr23g0265131, Lalb_Chr05g0226211, Lalb_Chr23g0265151, Lalb_Chr07g0181401, Lalb_Chr01g0009411, Lalb_Chr20g0110591, Lalb_Chr14g0373341, Lalb_Chr16g0381571, Lalb_Chr12g0205941, Lalb_Chr02g0154841,
Lalb_Chr09g0324901, Lalb_Chr22g0355771, Lalb_Chr12g0196611, Lalb_Chr24g0395871, Lalb_Chr16g0379861, Lalb_Chr20g0110611, Lalb_Chr00c48g0412791, Lalb_Chr02g0153221, Lalb_Chr03g0025351, Lalb_Chr14g0374921, Lalb_Chr05g0216301, Lalb_Chr12g0200701, Lalb_Chr24g0397601, Lalb_Chr16g0383241, Lalb_Chr11g0062061, Lalb_Chr04g0260541, Lalb_Chr02g0148241, Lalb_Chr21g0310691, Lalb_Chr19g0134711, Lalb_Chr25g0279861, Lalb_Chr14g0370981, Lalb_Chr04g0248051, Lalb_Chr14g0368511, Lalb_Chr18g0048051, Lalb_Chr25g0285251,
Lalb_Chr25g0287231, Lalb_Chr23g0278261, Lalb_Chr16g0390001, Lalb_Chr05g0224751, Lalb_Chr21g0312151, Lalb_Chr15g0081891, Lalb_Chr08g0231051, Lalb_Chr15g0079121, Lalb_Chr13g0302481, Lalb_Chr18g0060111, Lalb_Chr04g0260531, Lalb_Chr16g0391151, Lalb_Chr10g0107271, Lalb_Chr03g0039161, Lalb_Chr16g0387861, Lalb_Chr01g0018081, Lalb_Chr20g0114611, Lalb_Chr24g0397781, Lalb_Chr06g0172451, Lalb_Chr05g0228501, Lalb_Chr15g0078381, Lalb_Chr23g0267251, Lalb_Chr01g0006161, Lalb_Chr14g0368071, Lalb_Chr08g0242511,
Lalb_Chr24g0397921, Lalb_Chr25g0287241, Lalb_Chr01g0002261, Lalb_Chr19g0138961, Lalb_Chr16g0391141, Lalb_Chr04g0252841, Lalb_Chr03g0042241, Lalb_Chr24g0393321, Lalb_Chr23g0265221, Lalb_Chr18g0045951, Lalb_Chr16g0391741, Lalb_Chr22g0350061, Lalb_Chr02g0150271, Lalb_Chr07g0177781, Lalb_Chr09g0321871, Lalb_Chr18g0051651, Lalb_Chr05g0212451, Lalb_Chr09g0328141, Lalb_Chr21g0310431, Lalb_Chr03g0025401, Lalb_Chr15g0082391, Lalb_Chr17g0343651, Lalb_Chr05g0214681, Lalb_Chr05g0224741, Lalb_Chr21g0310841,
Lalb_Chr20g0108861, Lalb_Chr21g0316671, Lalb_Chr16g0390011, Lalb_Chr17g0344541, Lalb_Chr12g0196621

Cytoskeleton organisation > microtubular network > microtubule dynamics (49):
Lalb_Chr20g0121251, Lalb_Chr17g0341261, Lalb_Chr10g0101661, Lalb_Chr15g0076031, Lalb_Chr11g0063731, Lalb_Chr17g0343731, Lalb_Chr05g0219461, Lalb_Chr12g0202911, Lalb_Chr23g0273841, Lalb_Chr05g0218761, Lalb_Chr04g0262201, Lalb_Chr15g0076761, Lalb_Chr08g0244091, Lalb_Chr05g0216901, Lalb_Chr18g0043961, Lalb_Chr07g0184181, Lalb_Chr06g0171411, Lalb_Chr09g0323381, Lalb_Chr06g0168111, Lalb_Chr25g0283761, Lalb_Chr05g0226321, Lalb_Chr04g0253441, Lalb_Chr22g0352061, Lalb_Chr04g0255611, Lalb_Chr07g0177961,
Lalb_Chr02g0148931, Lalb_Chr01g0019031, Lalb_Chr24g0402171, Lalb_Chr07g0178631, Lalb_Chr06g0171401, Lalb_Chr21g0311041, Lalb_Chr21g0312291, Lalb_Chr24g0396741, Lalb_Chr11g0071621, Lalb_Chr12g0196821, Lalb_Chr05g0213441, Lalb_Chr20g0112961, Lalb_Chr02g0150401, Lalb_Chr03g0026011, Lalb_Chr20g0111241, Lalb_Chr23g0272721, Lalb_Chr23g0268521, Lalb_Chr16g0384241, Lalb_Chr25g0287891, Lalb_Chr14g0372531, Lalb_Chr06g0174921, Lalb_Chr16g0378721, Lalb_Chr22g0361471, Lalb_Chr20g0113961

Identifier: 20.1
Parent bin: Cytoskeleton organisation
Child terms with annotated genes: Cytoskeleton organisation > microtubular network > alpha-beta-Tubulin heterodimer (25); Cytoskeleton organisation > microtubular network > microtubule Tubulin heterodimer formation (26); Cytoskeleton organisation > microtubular network > Kinesin microtubule-based motor protein activities (105); Cytoskeleton organisation > microtubular network > microtubule dynamics (49)
